Glycogen biosynthesis in Bos grunniens

Class: Glycan biosynthesis. Proteins placed by automatic annotation (unreviewed entries).

Member: glycogen(starch) synthase (EC 2.4.1.11). Genes: GYS1 (A0A8B9XXS5), GYS2 (A0A8C0A4L9)
  [(1->4)-alpha-D-glucosyl](n) + UDP-alpha-D-glucose = [(1->4)-alpha-D-glucosyl](n+1) + UDP + H(+) [RHEA:18549]
Member: UTP--glucose-1-phosphate uridylyltransferase (EC 2.7.7.9). Genes: UGP2 (A0A8B9X463)
  alpha-D-glucose 1-phosphate + UTP + H(+) = UDP-alpha-D-glucose + diphosphate [RHEA:19889]
